L-histidine degradation into L-glutamate in Rugamonas apoptosis

Class: Amino-acid degradation. Proteins placed by automatic annotation (unreviewed entries).

Sub-pathway: N-formimidoyl-L-glutamate from L-histidine
Step 1 of 3: histidine ammonia-lyase (EC 4.3.1.3). Genes: hutH (H3H39_14440, A0A7W2FAW5)
  L-histidine = trans-urocanate + NH4(+) [RHEA:21232]
Step 2 of 3: urocanate hydratase (EC 4.2.1.49). Genes: hutU (H3H39_14445, A0A7W2IKX6)
  4-imidazolone-5-propanoate = trans-urocanate + H2O [RHEA:13101]
Step 3 of 3: imidazolonepropionase (EC 3.5.2.7). Genes: hutI (H3H39_14420, A0A7W2FAP7)
  4-imidazolone-5-propanoate + H2O = N-formimidoyl-L-glutamate [RHEA:23660]
